EMBL GEMs Idiomarina piscisalsi 10PY1A: Membrane Lipid Metabolism
Organism: Idiomarina piscisalsi 10PY1A
59 reactions and 26 genes.
The model file names no subsystems; reactions are grouped by the subsystem or pathway that their identifiers have in BiGG, VMH, KEGG or MetaCyc, so a group may be only a fragment of its pathway.

1. Acyl-CoA dehydrogenase (butanoyl-CoA) (ACOAD1f), EC 1.3.99.3
   Butanoyl-CoA + FAD <=> Crotonoyl-CoA + FADH2  (cytosol)
   Genes: WP_088767651.1 or WP_088767890.1 or WP_088767937.1 or WP_088768426.1 or WP_088768468.1

2. 3-hydroxyacyl-CoA dehydratase (3-hydroxybutanoyl-CoA) (ECOAH1), EC 4.2.1.55
   (S)-3-Hydroxybutanoyl-CoA <=> Crotonoyl-CoA + H2O  (cytosol)
   Genes: WP_088767736.1 or WP_088768537.1 or WP_088769306.1

3. Acyl-CoA dehydrogenase (hexanoyl-CoA) (ACOAD2f), EC 1.3.99.3
   FAD + Hexanoyl-CoA (n-C6:0CoA) <=> FADH2 + Trans-Hex-2-enoyl-CoA  (cytosol)
   Genes: WP_088767651.1 or WP_088767890.1 or WP_088767937.1 or WP_088768426.1 or WP_088768468.1

4. 3-hydroxyacyl-CoA dehydratase (3-hydroxyhexanoyl-CoA) (ECOAH2), EC 4.2.1.74
   (S)-3-Hydroxyhexanoyl-CoA <=> H2O + Trans-Hex-2-enoyl-CoA  (cytosol)
   Genes: WP_088767736.1 or WP_088768537.1 or WP_088769306.1

5. Acyl-CoA dehydrogenase (octanoyl-CoA) (ACOAD3f), EC 1.3.99.3
   FAD + Octanoyl-CoA (n-C8:0CoA) <=> FADH2 + Trans-Oct-2-enoyl-CoA  (cytosol)
   Genes: WP_088767651.1 or WP_088767890.1 or WP_088767937.1 or WP_088768426.1 or WP_088768468.1

6. 3-hydroxyacyl-CoA dehydratase (3-hydroxyoctanoyl-CoA) (ECOAH3), EC 4.2.1.74
   (S)-3-Hydroxyoctanoyl-CoA <=> H2O + Trans-Oct-2-enoyl-CoA  (cytosol)
   Genes: WP_088767736.1 or WP_088768537.1 or WP_088769306.1

7. Acyl-CoA dehydrogenase (dodecanoyl-CoA) (ACOAD5f), EC 1.3.99.3
   Dodecanoyl-CoA (n-C12:0CoA) + FAD => Trans-Dodec-2-enoyl-CoA + FADH2  (cytosol)
   Genes: WP_088767651.1 or WP_088767890.1 or WP_088767937.1 or WP_088768426.1 or WP_088768468.1

8. 3-hydroxyacyl-CoA dehydratase (3-hydroxydodecanoyl-CoA) (ECOAH5), EC 4.2.1.74
   (S)-3-Hydroxydodecanoyl-CoA <=> Trans-Dodec-2-enoyl-CoA + H2O  (cytosol)
   Genes: WP_088767736.1 or WP_088768537.1 or WP_088769306.1

9. Acyl-CoA dehydrogenase (tetradecanoyl-CoA) (ACOAD6f), EC 1.3.99.3
   FAD + Tetradecanoyl-CoA (n-C14:0CoA) <=> FADH2 + Trans-Tetradec-2-enoyl-CoA  (cytosol)
   Genes: WP_088767651.1 or WP_088767890.1 or WP_088767937.1 or WP_088768426.1 or WP_088768468.1

10. 3-cis-2-trans-enoyl-CoA isomerase (CTECOAI6), EC 5.3.3.8
   Tetradecenoyl-CoA (n-C14:1CoA) <=> Trans-Tetradec-2-enoyl-CoA  (cytosol)
   Genes: WP_088767736.1 or WP_088768280.1 or WP_088769306.1

11. 3-hydroxyacyl-CoA dehydratase (3-hydroxytetradecanoyl-CoA) (ECOAH6), EC 4.2.1.74
   (S)-3-Hydroxytetradecanoyl-CoA <=> H2O + Trans-Tetradec-2-enoyl-CoA  (cytosol)
   Genes: WP_088767736.1 or WP_088768537.1 or WP_088769306.1

12. Acyl-CoA dehydrogenase (octadecanoyl-CoA) (ACOAD8f)
   FAD + Stearoyl-CoA (n-C18:0CoA) <=> FADH2 + Trans-Octadec-2-enoyl-CoA  (cytosol)
   Genes: WP_088767651.1 or WP_088767890.1 or WP_088767937.1 or WP_088768426.1

13. 3-cis-2-trans-enoyl-CoA isomerase (CTECOAI8), EC 5.3.3.8
   Octadecenoyl-CoA (n-C18:1CoA) <=> Trans-Octadec-2-enoyl-CoA  (cytosol)
   Genes: WP_088767736.1 or WP_088768280.1 or WP_088769306.1

14. 3-hydroxyacyl-CoA dehydratase (3-hydroxyoctadecanoyl-CoA) (ECOAH8), EC 4.2.1.134
   (S)-3-Hydroxyoctadecanoyl-CoA <=> H2O + Trans-Octadec-2-enoyl-CoA  (cytosol)
   Genes: WP_088767736.1 or WP_088768537.1 or WP_088769306.1

15. 3-cis-2-trans-enoyl-CoA isomerase (CTECOAI7), EC 5.3.3.8
   Hexadecenoyl-CoA (n-C16:1CoA) <=> Trans-Hexadec-2-enoyl-CoA  (cytosol)
   Genes: WP_088767736.1 or WP_088768280.1 or WP_088769306.1

16. Acyl-CoA dehydrogenase (hexadecanoyl-CoA) (ACOAD7f), EC 1.3.99.3
   FAD + Palmitoyl-CoA (n-C16:0CoA) <=> FADH2 + Trans-Hexadec-2-enoyl-CoA  (cytosol)
   Genes: WP_088767651.1 or WP_088767890.1 or WP_088767937.1 or WP_088768426.1 or WP_088768468.1

17. 3-hydroxyacyl-CoA dehydratase (3-hydroxyhexadecanoyl-CoA) (ECOAH7), EC 4.2.1.74
   (S)-3-Hydroxyhexadecanoyl-CoA <=> H2O + Trans-Hexadec-2-enoyl-CoA  (cytosol)
   Genes: WP_088767736.1 or WP_088768537.1 or WP_088769306.1

18. Acetyl-CoA C-acetyltransferase (ACACT1r), EC 2.3.1.9
   2 Acetyl-CoA <=> Acetoacetyl-CoA + CoA  (cytosol)
   Genes: WP_088768538.1 or WP_088769307.1

19. 3-hydroxyacyl-CoA dehydrogenase (acetoacetyl-CoA) (HACD1), EC 1.1.1.35
   Acetoacetyl-CoA + H+ + NADH <=> (S)-3-Hydroxybutanoyl-CoA + NAD+  (cytosol)
   Genes: WP_088768537.1 or WP_088769306.1

20. 3-hydroxyacyl-CoA dehydrogenase (acetoacetyl-CoA) (HACD1i), EC 1.1.1.35
   (S)-3-Hydroxybutanoyl-CoA + NAD+ => Acetoacetyl-CoA + H+ + NADH  (cytosol)
   Genes: WP_088768280.1 or WP_088768537.1 or WP_088769306.1

21. 3-ketoacyl-CoA thiolase (KAT1), EC 2.3.1.9
   Acetoacetyl-CoA + CoA => 2 Acetyl-CoA  (cytosol)
   Genes: WP_088768429.1 or WP_088768538.1 or WP_088769307.1

22. Acetyl-CoA C-acyltransferase (butanoyl-CoA) (r) (ACACT2r), EC 2.3.1.9
   Acetyl-CoA + Butanoyl-CoA <=> 3-Oxohexanoyl-CoA + CoA  (cytosol)
   Genes: WP_088768538.1 or WP_088769307.1

23. 3-hydroxyacyl-CoA dehydrogenase (3-oxohexanoyl-CoA) (HACD2), EC 1.1.1.35
   3-Oxohexanoyl-CoA + H+ + NADH <=> (S)-3-Hydroxyhexanoyl-CoA + NAD+  (cytosol)
   Genes: WP_088768537.1 or WP_088769306.1

24. 3-hydroxyacyl-CoA dehydrogenase (3-oxohexanoyl-CoA) (HACD2i), EC 1.1.1.35
   (S)-3-Hydroxyhexanoyl-CoA + NAD+ => 3-Oxohexanoyl-CoA + H+ + NADH  (cytosol)
   Genes: WP_088768280.1 or WP_088768537.1 or WP_088769306.1

25. Acetyl-CoA C-acyltransferase (hexanoyl-CoA) (r) (ACACT3r), EC 2.3.1.9
   Acetyl-CoA + Hexanoyl-CoA (n-C6:0CoA) <=> 3-Oxooctanoyl-CoA + CoA  (cytosol)
   Genes: WP_088768538.1 or WP_088769307.1

26. 3-hydroxyacyl-CoA dehydrogenase (3-oxooctanoyl-CoA) (HACD3), EC 1.1.1.35
   3-Oxooctanoyl-CoA + H+ + NADH <=> (S)-3-Hydroxyoctanoyl-CoA + NAD+  (cytosol)
   Genes: WP_088768537.1 or WP_088769306.1

27. 3-hydroxyacyl-CoA dehydrogenase (3-oxooctanoyl-CoA) (HACD3i), EC 1.1.1.35
   (S)-3-Hydroxyoctanoyl-CoA + NAD+ => 3-Oxooctanoyl-CoA + H+ + NADH  (cytosol)
   Genes: WP_088768280.1 or WP_088768537.1 or WP_088769306.1

28. Acetyl-CoA C-acyltransferase (octanoyl-CoA) (r) (ACACT4r), EC 2.3.1.9
   Acetyl-CoA + Octanoyl-CoA (n-C8:0CoA) <=> 3-Oxodecanoyl-CoA + CoA  (cytosol)
   Genes: WP_088768538.1 or WP_088769307.1

29. 3-hydroxyacyl-CoA dehydrogenase (3-oxodecanoyl-CoA) (HACD4), EC 1.1.1.35
   3-Oxodecanoyl-CoA + H+ + NADH <=> (S)-3-Hydroxydecanoyl-CoA + NAD+  (cytosol)
   Genes: WP_088768537.1 or WP_088769306.1

30. 3-hydroxyacyl-CoA dehydratase (3-hydroxydecanoyl-CoA) (ECOAH4), EC 4.2.1.74
   (S)-3-Hydroxydecanoyl-CoA <=> Trans-Dec-2-enoyl-CoA + H2O  (cytosol)
   Genes: WP_088767736.1 or WP_088768537.1 or WP_088769306.1

31. Acyl-CoA dehydrogenase (decanoyl-CoA) (ACOAD4f), EC 1.3.99.3
   Decanoyl-CoA (n-C10:0CoA) + FAD <=> Trans-Dec-2-enoyl-CoA + FADH2  (cytosol)
   Genes: WP_088767651.1 or WP_088767890.1 or WP_088767937.1 or WP_088768426.1 or WP_088768468.1

32. 3-hydroxyacyl-CoA dehydrogenase (3-oxodecanoyl-CoA) (HACD4i), EC 1.1.1.35
   (S)-3-Hydroxydecanoyl-CoA + NAD+ => 3-Oxodecanoyl-CoA + H+ + NADH  (cytosol)
   Genes: WP_088768280.1 or WP_088768537.1 or WP_088769306.1

33. Acetyl-CoA C-acyltransferase (dodecanoyl-CoA) (r) (ACACT6r), EC 2.3.1.9
   Acetyl-CoA + Dodecanoyl-CoA (n-C12:0CoA) <=> 3-Oxotetradecanoyl-CoA + CoA  (cytosol)
   Genes: WP_088768538.1 or WP_088769307.1

34. 3-hydroxyacyl-CoA dehydrogenase (3-oxotetradecanoyl-CoA) (HACD6), EC 1.1.1.35
   3-Oxotetradecanoyl-CoA + H+ + NADH <=> (S)-3-Hydroxytetradecanoyl-CoA + NAD+  (cytosol)
   Genes: WP_088768537.1 or WP_088769306.1

35. 3-hydroxyacyl-CoA dehydrogenase (3-oxotetradecanoyl-CoA) (HACD6i), EC 1.1.1.35
   (S)-3-Hydroxytetradecanoyl-CoA + NAD+ => 3-Oxotetradecanoyl-CoA + H+ + NADH  (cytosol)
   Genes: WP_088768280.1 or WP_088768537.1 or WP_088769306.1

36. Acetyl-CoA C-acyltransferase (tetradecanoyl-CoA) (r) (ACACT7r), EC 2.3.1.9
   Acetyl-CoA + Tetradecanoyl-CoA (n-C14:0CoA) <=> 3-Oxohexadecanoyl-CoA + CoA  (cytosol)
   Genes: WP_088768538.1 or WP_088769307.1

37. 3-hydroxyacyl-CoA dehydrogenase (3-oxohexadecanoyl-CoA) (HACD7), EC 1.1.1.35
   3-Oxohexadecanoyl-CoA + H+ + NADH <=> (S)-3-Hydroxyhexadecanoyl-CoA + NAD+  (cytosol)
   Genes: WP_088768537.1 or WP_088769306.1

38. 3-hydroxyacyl-CoA dehydrogenase (3-oxohexadecanoyl-CoA) (HACD7i), EC 1.1.1.35
   (S)-3-Hydroxyhexadecanoyl-CoA + NAD+ => 3-Oxohexadecanoyl-CoA + H+ + NADH  (cytosol)
   Genes: WP_088768280.1 or WP_088768537.1 or WP_088769306.1

39. Acetyl-CoA acyltransferase (hexadecanoyl-CoA), (r) (ACACT8r)
   3-Oxooctadecanoyl-CoA + CoA <=> Acetyl-CoA + Palmitoyl-CoA (n-C16:0CoA)  (cytosol)
   Genes: WP_088768538.1 or WP_088769307.1

40. Acetyl-CoA carboxylase (ACCOAC), EC 6.4.1.2
   Acetyl-CoA + ATP + Bicarbonate => ADP + H+ + Malonyl-CoA + Phosphate  (cytosol)
   Genes: WP_088767395.1 and WP_088767396.1 and WP_088767869.1 and WP_088768556.1

41. Malonyl-CoA-ACP transacylase (MCOATA), EC 2.3.1.86
   Acyl carrier protein + Malonyl-CoA <=> CoA + Malonyl-[acyl-carrier protein]  (cytosol)
   Genes: WP_088768128.1 or (WP_088768128.1 and WP_088768130.1)

42. Fatty acid biosynthesis (n-C14:0) (C140SN)
   Acetoacetyl-ACP + 17 H+ + 5 Malonyl-[acyl-carrier protein] + 12 NADPH => 5 Acyl carrier protein + 5 CO2 + 6 H2O + Myristoyl-ACP (n-C14:0ACP) + 12 NADP+  (cytosol)

43. Acetyl-CoA ACP transacylase (ACOATA), EC 2.3.1.86
   Acyl carrier protein + Acetyl-CoA <=> Acetyl-ACP + CoA  (cytosol)
   Genes: WP_088767735.1 or WP_088768127.1 or WP_088768561.1 or (WP_088768127.1 and WP_088768130.1)

44. Beta-ketoacyl-ACP synthase (KAS14), EC 2.3.1.86
   Acetyl-ACP + H+ + Malonyl-[acyl-carrier protein] => Acyl carrier protein + Acetoacetyl-ACP + CO2  (cytosol)
   Genes: WP_088767735.1 or WP_088768561.1

45. Fatty acid biosynthesis (n-C16:0) (C160SN)
   Acetoacetyl-ACP + 20 H+ + 6 Malonyl-[acyl-carrier protein] + 14 NADPH => 6 Acyl carrier protein + 6 CO2 + 7 H2O + 14 NADP+ + Palmitoyl-ACP (n-C16:0ACP)  (cytosol)

46. Phosphatidic acid synthase (Ecoli) (PASYN_EC)
   Glycerol 3-phosphate + 0.14 Cis-hexadec-9-enoyl-[acyl-carrier protein] (n-C16:1) + 0.04 Myristoyl-ACP (n-C14:0ACP) + Cis-octadec-11-enoyl-[acyl-carrier protein] (n-C18:1) + 0.72 Palmitoyl-ACP (n-C16:0ACP) + 0.1 Cis-tetradec-7-enoyl-[acyl-carrier protein] (n-C14:1) => 2 Acyl carrier protein + 0.02 Phosphatidate (E.coli)  (cytosol)

47. CDP-Diacylglycerol synthetase (Ecoli) (DASYN_EC)
   CTP + H+ + 0.02 Phosphatidate (E.coli) <=> Diphosphate + 0.02 CDPdiacylglycerol (E coli)  (cytosol)
   Genes: WP_088768398.1

48. Phosphatidylglycerol synthase (Ecoli) (PGSA_EC)
   Glycerol 3-phosphate + 0.02 CDPdiacylglycerol (E coli) <=> CMP + H+ + 0.02 Phosphatidylglycerophosphate (Ecoli)  (cytosol)
   Genes: WP_088768221.1

49. Phosphatidylglycerol phosphate phosphatase (Ecoli) (PGPP_EC), EC 3.1.3.27
   H2O + 0.02 Phosphatidylglycerophosphate (Ecoli) => Phosphate + 0.02 Phosphatidylglycerol (Ecoli)  (cytosol)
   Genes: WP_088767516.1

50. Phosphatidylserine syntase (Ecoli) (PSSA_EC)
   L-Serine + 0.02 CDPdiacylglycerol (E coli) <=> CMP + H+ + 0.02 Phosphatidylserine (Ecoli)  (cytosol)

51. Phosphatidylserine decarboxylase (Ecoli) (PSD_EC), EC 4.1.1.65
   H+ + 0.02 Phosphatidylserine (Ecoli) => CO2 + 0.02 Phosphatidylethanolamine (ecoli)  (cytosol)
   Genes: WP_088769327.1

52. Beta-ketoacyl-ACP synthase (2) (KAS15), EC 2.3.1.180
   Acetyl-CoA + H+ + Malonyl-[acyl-carrier protein] => Acetoacetyl-ACP + CO2 + CoA  (cytosol)
   Genes: WP_088767735.1 or WP_088768127.1

53. 3-hydroxy-myristoyl-ACP synthesis (KAS16)
   Dodecanoyl-ACP (n-C12:0ACP) + 2 H+ + Malonyl-[acyl-carrier protein] + NADPH => (R)-3-Hydroxytetradecanoyl-[acyl-carrier protein] + Acyl carrier protein + CO2 + NADP+  (cytosol)
   Genes: WP_088768129.1 and WP_088768561.1

54. Malonyl-ACP decarboxylase (MACPD), EC 4.1.1.87
   H+ + Malonyl-[acyl-carrier protein] => Acetyl-ACP + CO2  (cytosol)
   Genes: WP_088767735.1 or WP_088768561.1

55. Acetyl-CoA C-acyltransferase (decanoyl-CoA) (r) (ACACT5r), EC 2.3.1.9
   3-Oxododecanoyl-CoA + CoA => Acetyl-CoA + Decanoyl-CoA (n-C10:0CoA)  (cytosol)
   Genes: WP_088768538.1 or WP_088769307.1

56. 3-hydroxyacyl-CoA dehydrogenase (3-oxododecanoyl-CoA) (HACD5), EC 1.1.1.35
   3-Oxododecanoyl-CoA + H+ + NADH <=> (S)-3-Hydroxydodecanoyl-CoA + NAD+  (cytosol)
   Genes: WP_088768537.1 or WP_088769306.1

57. 3-hydroxyacyl-CoA dehydrogenase (3-oxododecanoyl-CoA) (HACD5i), EC 1.1.1.35
   (S)-3-Hydroxydodecanoyl-CoA + NAD+ => 3-Oxododecanoyl-CoA + H+ + NADH  (cytosol)
   Genes: WP_088768280.1 or WP_088768537.1 or WP_088769306.1

58. 3-hydroxyacyl-CoA dehydrogenase (3-oxooctadecanoyl-CoA), peroxisomal (HACD8), EC 1.1.1.35
   3-Oxooctadecanoyl-CoA + H+ + NADH <=> (S)-3-Hydroxyoctadecanoyl-CoA + NAD+  (cytosol)
   Genes: WP_088768537.1 or WP_088769306.1

59. 3-hydroxyacyl-CoA dehydrogenase (3-oxooctadecanoyl-CoA) (HACD8i), EC 1.1.1.35
   (S)-3-Hydroxyoctadecanoyl-CoA + NAD+ => 3-Oxooctadecanoyl-CoA + H+ + NADH  (cytosol)
   Genes: WP_088768280.1 or WP_088768537.1 or WP_088769306.1

Genes: WP_088768538.1, WP_088769307.1, WP_088767395.1, WP_088767396.1, WP_088767869.1, WP_088768556.1, WP_088767651.1, WP_088767890.1, WP_088767937.1, WP_088768426.1, WP_088768468.1, WP_088767735.1, WP_088768127.1, WP_088768561.1, WP_088768130.1, WP_088767736.1, WP_088768280.1, WP_088769306.1, WP_088768398.1, WP_088768537.1, WP_088768129.1, WP_088768429.1, WP_088768128.1, WP_088767516.1, WP_088768221.1, WP_088769327.1